DNA damage response > homologous recombination repair (HR) > single-strand annealing (SSA) pathway
Oryza sativa ssp. indica, MapMan bin assignment (PLAZA 5.0)

Identifier: 14.3.8
Parent bin: DNA damage response > homologous recombination repair (HR)
Child terms with annotated genes: DNA damage response > homologous recombination repair (HR) > single-strand annealing (SSA) pathway > protein factor (RAD51B) (1); DNA damage response > homologous recombination repair (HR) > single-strand annealing (SSA) pathway > protein factor (RAD51D) (1)

DNA damage response > homologous recombination repair (HR) > single-strand annealing (SSA) pathway > protein factor (RAD51B) (1):
- OsR498G0509627400.01

DNA damage response > homologous recombination repair (HR) > single-strand annealing (SSA) pathway > protein factor (RAD51D) (1):
- OsR498G0916649200.01
